FAD biosynthesis in Persicirhabdus sediminis

Class: Cofactor biosynthesis. Proteins placed by automatic annotation (unreviewed entries).

Sub-pathway: FAD from FMN
Step 1 of 1: FAD synthase (EC 2.7.7.2); riboflavin kinase (EC 2.7.1.26). Genes: JIN82_08820 (A0A8J7SMQ7)
  FMN + ATP + H(+) = FAD + diphosphate [RHEA:17237]
  riboflavin + ATP = FMN + ADP + H(+) [RHEA:14357]
